L-proline degradation into L-glutamate in Caenimonas sedimenti

Class: Amino-acid degradation. Proteins placed by automatic annotation (unreviewed entries).

Sub-pathway: L-glutamate from L-proline
Step 2 of 2: L-glutamate gamma-semialdehyde dehydrogenase (EC 1.2.1.88); proline dehydrogenase (EC 1.5.5.2). Genes: putA (FN976_18710, A0A562ZNF2)
  L-glutamate 5-semialdehyde + NAD(+) + H2O = L-glutamate + NADH + 2 H(+) [RHEA:30235]
  L-proline + a quinone = (S)-1-pyrroline-5-carboxylate + a quinol + H(+) [RHEA:23784]
